L-phenylalanine biosynthesis in Sphingomonas yantingensis

Class: Amino-acid biosynthesis. Proteins placed by automatic annotation (unreviewed entries).

Sub-pathway: phenylpyruvate from prephenate
Step 1 of 1: prephenate dehydratase (EC 4.2.1.51). Genes: FHR19_000390 (A0A7W9EHM8)
  prephenate + H(+) = 3-phenylpyruvate + CO2 + H2O [RHEA:21648]
